Bacterial chemotaxis - Streptomyces spinosirectus
KEGG pathway sspn02030
Organism: Streptomyces spinosirectus (Prokaryotes > Bacteria > Actinomycetota > Streptomyces)
Projected from a reference pathway through KEGG orthologs, so not all of it need apply to this organism.
Class: Cellular Processes > Cell motility

Interactions and regulation (reference wiring, genes placed by orthology):
Key: -> activation, -| inhibition, => induced expression, =| repressed expression, --- binding, -+- dissociation, ..> indirect effect, -/- lost interaction, ... state change.
D-Ribose -> LXH13_15295 [rbsB]/LXH13_32200 [rbsB]/LXH13_34420 [rbsB]

Genes:
LXH13_15295: substrate-binding domain-containing protein [K10439]
LXH13_32200: substrate-binding domain-containing protein [K10439]
LXH13_34420: sugar ABC transporter substrate-binding protein [K10439]
LXH13_11585: chemotaxis protein CheB [K03412; EC 3.1.1.61, 3.5.1.44]
LXH13_11580: PAS domain-containing protein [K13924; EC 2.1.1.80, 3.1.1.61]
